# Pyrimidine metabolism - Vibrio mimicus
KEGG pathway vmi00240
Organism: Vibrio mimicus (Prokaryotes > Bacteria > other Gammaproteobacteria > Vibrio)
Projected from a reference pathway through KEGG orthologs, so not all of it need apply to this organism.
Class: Metabolism > Nucleotide metabolism

## De novo pyrimidine biosynthesis, glutamine (+ PRPP) => UMP (module M00051, complete in this genome)
1) L-Glutamine => Carbamoyl phosphate. 2 ATP + L-Glutamine + HCO3- + H2O <=> 2 ADP + Orthophosphate + L-Glutamate + Carbamoyl phosphate (R00575, EC 6.3.5.5). Catalysed by carbamoyl-phosphate synthase large subunit: carB (AL543_06730); carbamoyl-phosphate synthase small subunit: AL543_06735.
2) Carbamoyl phosphate => N-Carbamoyl-L-aspartate. Carbamoyl phosphate + L-Aspartate <=> Orthophosphate + N-Carbamoyl-L-aspartate (R01397, EC 2.1.3.2). Catalysed by aspartate carbamoyltransferase catalytic subunit: AL543_07425; aspartate carbamoyltransferase regulatory subunit: AL543_07430.
3) N-Carbamoyl-L-aspartate <=> (S)-Dihydroorotate. (S)-Dihydroorotate + H2O <=> N-Carbamoyl-L-aspartate (R01993, EC 3.5.2.3). Catalysed by dihydroorotase: AL543_00510.
4) (S)-Dihydroorotate <=> Orotate. (S)-Dihydroorotate + Quinone <=> Orotate + Hydroquinone (R01868, EC 1.3.5.2). Catalysed by dihydroorotate dehydrogenase: AL543_16730.
5) Orotate + 5-Phospho-alpha-D-ribose 1-diphosphate <=> Orotidine 5'-phosphate. Orotidine 5'-phosphate + Diphosphate <=> Orotate + 5-Phospho-alpha-D-ribose 1-diphosphate (R01870, EC 2.4.2.10). Catalysed by orotate phosphoribosyltransferase: AL543_10150.
6) Orotidine 5'-phosphate => UMP. Orotidine 5'-phosphate <=> UMP + CO2 (R00965, EC 4.1.1.23). Catalysed by orotidine-5'-phosphate decarboxylase: AL543_18835.

## Pyrimidine ribonucleotide biosynthesis, UMP => UDP/UTP,CDP/CTP (module M00052, complete in this genome)
1) UMP <=> UDP. ATP + UMP <=> ADP + UDP (R00158, EC 2.7.4.22). Catalysed by uridylate kinase: AL543_06130.
2) UDP <=> UTP. ATP + UDP <=> ADP + UTP (R00156, EC 2.7.4.6). Catalysed by nucleoside-diphosphate kinase: AL543_12995.
3) UTP => CTP. ATP + UTP + Ammonia <=> ADP + Orthophosphate + CTP (R00571, EC 6.3.4.2). Catalysed by CTP synthase: pyrG (AL543_07055). Alternatively: ATP + UTP + L-Glutamine + H2O <=> ADP + Orthophosphate + CTP + L-Glutamate (R00573, EC 6.3.4.2). Catalysed by CTP synthase: pyrG.
4) CTP <=> CDP. ATP + CDP <=> ADP + CTP (R00570, EC 2.7.4.6). Catalysed by nucleoside-diphosphate kinase: AL543_12995.

## Deoxyribonucleotide biosynthesis, ADP/GDP/CDP/UDP => dATP/dGTP/dCTP/dUTP (module M00053, complete in this genome)
1) ADP => dADP. dADP + Thioredoxin disulfide + H2O <=> Thioredoxin + ADP (R02017, EC 1.17.4.1). Catalysed by ribonucleoside-diphosphate reductase alpha chain: AL543_15580, AL543_17115; ribonucleoside-diphosphate reductase beta chain: AL543_15575, nrdF (AL543_17110).
2) dADP => dATP. ATP + dADP <=> ADP + dATP (R01137, EC 2.7.4.6). Catalysed by nucleoside-diphosphate kinase: AL543_12995.
3) New starting compound: GDP => dGDP. dGDP + Thioredoxin disulfide + H2O <=> GDP + Thioredoxin (R02019, EC 1.17.4.1). Catalysed by ribonucleoside-diphosphate reductase alpha chain: AL543_15580, AL543_17115; ribonucleoside-diphosphate reductase beta chain: AL543_15575, nrdF.
4) dGDP => dGTP. ATP + dGDP <=> ADP + dGTP (R01857, EC 2.7.4.6). Catalysed by nucleoside-diphosphate kinase: AL543_12995.
5) New starting compound: CDP => dCDP. dCDP + Thioredoxin disulfide + H2O <=> Thioredoxin + CDP (R02024, EC 1.17.4.1). Catalysed by ribonucleoside-diphosphate reductase alpha chain: AL543_15580, AL543_17115; ribonucleoside-diphosphate reductase beta chain: AL543_15575, nrdF.
6) dCDP <=> dCTP. ATP + dCDP <=> ADP + dCTP (R02326, EC 2.7.4.6). Catalysed by nucleoside-diphosphate kinase: AL543_12995.
7) New starting compound: UDP => dUDP. dUDP + Thioredoxin disulfide + H2O <=> Thioredoxin + UDP (R02018, EC 1.17.4.1). Catalysed by ribonucleoside-diphosphate reductase alpha chain: AL543_15580, AL543_17115; ribonucleoside-diphosphate reductase beta chain: AL543_15575, nrdF.
8) dUDP <=> dUTP. ATP + dUDP <=> ADP + dUTP (R02331, EC 2.7.4.6). Catalysed by nucleoside-diphosphate kinase: AL543_12995.

## Pyrimidine deoxyribonucleotide biosynthesis, UDP => dTTP (module M00938, partly present)
1) UDP => dUDP. Reaction R02018 (AL543_15580, AL543_17115, AL543_15575, nrdF), as in step 7 of module M00053.
2) dUDP <=> dUTP. Reaction R02331 (AL543_12995), as in step 8 of module M00053.
3) dUTP => dUMP. Reaction R02100. No gene is listed for this step.
4) dUMP => dTMP. dUMP + 5,10-Methylenetetrahydrofolate <=> Dihydrofolate + dTMP (R02101, EC 2.1.1.45). Catalysed by thymidylate synthase: AL543_12500.
5) dTMP => dTDP. ATP + dTMP <=> ADP + dTDP (R02094, EC 2.7.4.9). Catalysed by dTMP kinase: AL543_19355.
6) dTDP <=> dTTP. ATP + dTDP <=> ADP + dTTP (R02093, EC 2.7.4.6). Catalysed by nucleoside-diphosphate kinase: AL543_12995.

## Further reactions
* Uracil => UMP. UMP + Diphosphate <=> Uracil + 5-Phospho-alpha-D-ribose 1-diphosphate (R00966, EC 2.4.2.9). Catalysed by uracil phosphoribosyltransferase: AL543_20450.
* UMP => Uridine. UMP + H2O <=> Uridine + Orthophosphate (R00963, EC 3.1.3.5, 3.1.3.-). Catalysed by 5'-nucleotidase: AL543_04510; 5'/3'-nucleotidase: AL543_11770; pyrimidine 5'-nucleotidase: AL543_04095; 5'-nucleotidase / UDP-sugar diphosphatase: ushA (AL543_20130).
* Uridine => UMP. ATP + Uridine <=> ADP + UMP (R00964, EC 2.7.1.48). Catalysed by uridine kinase: AL543_14310.
* UMP => Uracil. UMP + H2O <=> Uracil + D-Ribose 5-phosphate (R12955, EC 3.2.2.10). Catalysed by pyrimidine/purine-5'-nucleotide nucleosidase: AL543_13615.
* Uridine => UMP. UTP + Uridine <=> UDP + UMP (R00967). Catalysed by uridine kinase: AL543_14310.
* Uridine => UMP. GTP + Uridine <=> GDP + UMP (R00968, EC 2.7.1.48). Catalysed by uridine kinase: AL543_14310.
* Uridine => UMP. ITP + Uridine <=> IDP + UMP (R00970). Catalysed by uridine kinase: AL543_14310.
* Uridine <=> Uracil. Uridine + Orthophosphate <=> Uracil + alpha-D-Ribose 1-phosphate (R01876, EC 2.4.2.2, 2.4.2.3). Catalysed by uridine phosphorylase: AL543_02215, AL543_14290; purine/pyrimidine-nucleoside phosphorylase: AL543_00750.
* Uridine => UMP. dGTP + Uridine <=> dGDP + UMP (R01880). Catalysed by uridine kinase: AL543_14310.
* Uridine => UMP. dTTP + Uridine <=> dTDP + UMP (R02097). Catalysed by uridine kinase: AL543_14310.
* Uridine => UMP. dCTP + Uridine <=> dCDP + UMP (R02327). Catalysed by uridine kinase: AL543_14310.
* Uridine => UMP. dUTP + Uridine <=> dUDP + UMP (R02332). Catalysed by uridine kinase: AL543_14310.
* dUMP => dUDP. ATP + dUMP <=> ADP + dUDP (R02098, EC 2.7.4.9). Catalysed by dTMP kinase: AL543_19355.
* dUMP => Deoxyuridine. dUMP + H2O <=> Deoxyuridine + Orthophosphate (R02102, EC 3.1.3.5, 3.1.3.89, 3.1.3.-). Catalysed by 5'-nucleotidase: AL543_04510; 5'/3'-nucleotidase: AL543_11770; 5'-deoxynucleotidase: AL543_19160; pyrimidine 5'-nucleotidase: AL543_04095; 5'-nucleotidase / UDP-sugar diphosphatase: ushA.
* Deoxyuridine => dUMP. ATP + Deoxyuridine <=> ADP + dUMP (R02099, EC 2.7.1.21). Catalysed by thymidine kinase: AL543_15150.
* Deoxyuridine <=> Uracil. Deoxyuridine + Orthophosphate <=> Uracil + 2-Deoxy-D-ribose 1-phosphate (R02484, EC 2.4.2.3, 2.4.2.4). Catalysed by uridine phosphorylase: AL543_02215, AL543_14290; thymidine phosphorylase: deoA (AL543_06565).
* dTMP => Thymidine. dTMP + H2O <=> Thymidine + Orthophosphate (R01569, EC 3.1.3.5, 3.1.3.89, 3.1.3.-). Catalysed by 5'-nucleotidase: AL543_04510; 5'/3'-nucleotidase: AL543_11770; 5'-deoxynucleotidase: AL543_19160; pyrimidine 5'-nucleotidase: AL543_04095; 5'-nucleotidase / UDP-sugar diphosphatase: ushA.
* Thymidine => dTMP. ATP + Thymidine <=> ADP + dTMP (R01567, EC 2.7.1.21). Catalysed by thymidine kinase: AL543_15150.
* dTMP => Thymine. dTMP + H2O <=> Thymine + 2-Deoxy-D-ribose 1-phosphate (R12956, EC 3.2.2.10). Catalysed by pyrimidine/purine-5'-nucleotide nucleosidase: AL543_13615.
* Thymidine <=> Thymine + 2-Deoxy-D-ribose 1-phosphate. Thymidine + Orthophosphate <=> Thymine + 2-Deoxy-D-ribose 1-phosphate (R01570, EC 2.4.2.2, 2.4.2.4). Catalysed by thymidine phosphorylase: deoA; purine/pyrimidine-nucleoside phosphorylase: AL543_00750.
* dTTP => dTMP. dTTP + H2O <=> dTMP + Diphosphate (R11323, EC 3.6.1.9, 3.6.1.-). Catalysed by nucleoside triphosphate diphosphatase: AL543_07065; nucleoside triphosphate pyrophosphatase: AL543_11235.
* UTP => UMP. UTP + H2O <=> UMP + Diphosphate (R00662, EC 3.6.1.9, 3.6.1.-). Catalysed by nucleoside triphosphate diphosphatase: AL543_07065; nucleoside triphosphate pyrophosphatase: AL543_11235; UTP pyrophosphatase: AL543_17335.
* UTP => dUTP. UTP + Formate <=> dUTP + CO2 + H2O (R11635, EC 1.1.98.6). Catalysed by ribonucleoside-triphosphate reductase (formate): AL543_04735.
* CTP => CMP. CTP + H2O <=> CMP + Diphosphate (R00515, EC 3.6.1.9, 3.6.1.-). Catalysed by nucleoside triphosphate diphosphatase: AL543_07065; nucleoside triphosphate pyrophosphatase: AL543_11235.
* CMP => Cytosine. CMP + H2O <=> Cytosine + D-Ribose 5-phosphate (R00510, EC 3.2.2.10). Catalysed by pyrimidine/purine-5'-nucleotide nucleosidase: AL543_13615.
* Cytosine <=> Cytidine. Cytidine + Orthophosphate <=> Cytosine + alpha-D-Ribose 1-phosphate (R02296, EC 2.4.2.2). Catalysed by purine/pyrimidine-nucleoside phosphorylase: AL543_00750.
* Cytidine => CMP. ATP + Cytidine <=> ADP + CMP (R00513, EC 2.7.1.48). Catalysed by uridine kinase: AL543_14310.
* CMP => Cytidine. CMP + H2O <=> Cytidine + Orthophosphate (R00511, EC 3.1.3.5, 3.1.3.-). Catalysed by 5'-nucleotidase: AL543_04510; 5'/3'-nucleotidase: AL543_11770; pyrimidine 5'-nucleotidase: AL543_04095; 5'-nucleotidase / UDP-sugar diphosphatase: ushA.
* Cytidine => CMP. UTP + Cytidine <=> UDP + CMP (R00516). Catalysed by uridine kinase: AL543_14310.
* CMP <=> CDP. ATP + CMP <=> ADP + CDP (R00512, EC 2.7.4.25). Catalysed by CMP/dCMP kinase: AL543_18860.
* dCMP => dUMP. dCMP + H2O <=> dUMP + Ammonia (R01663, EC 3.5.4.12). Catalysed by dCMP deaminase: AL543_05930.
* dCMP => Deoxycytidine. dCMP + H2O <=> Deoxycytidine + Orthophosphate (R01664, EC 3.1.3.5, 3.1.3.89, 3.1.3.-). Catalysed by 5'-nucleotidase: AL543_04510; 5'/3'-nucleotidase: AL543_11770; 5'-deoxynucleotidase: AL543_19160; pyrimidine 5'-nucleotidase: AL543_04095; 5'-nucleotidase / UDP-sugar diphosphatase: ushA.
* dCMP <=> dCDP. ATP + dCMP <=> ADP + dCDP (R01665, EC 2.7.4.25). Catalysed by CMP/dCMP kinase: AL543_18860.
* 2'-Deoxy-5-hydroxymethylcytidine-5'-diphosphate => 2'-Deoxy-5-hydroxymethylcytidine-5'-triphosphate. 2'-Deoxy-5-hydroxymethylcytidine-5'-diphosphate + ATP <=> 2'-Deoxy-5-hydroxymethylcytidine-5'-triphosphate + ADP (R00139, EC 2.7.4.6). Catalysed by nucleoside-diphosphate kinase: AL543_12995.
* Deoxycytidine => Deoxyuridine. Deoxycytidine + H2O <=> Deoxyuridine + Ammonia (R02485, EC 3.5.4.5). Catalysed by cytidine deaminase: AL543_15470.
* Cytidine => CMP. GTP + Cytidine <=> GDP + CMP (R00517, EC 2.7.1.48). Catalysed by uridine kinase: AL543_14310.
* Cytidine => CMP. dATP + Cytidine <=> dADP + CMP (R01548). Catalysed by uridine kinase: AL543_14310.
* Cytidine => Uridine. Cytidine + H2O <=> Uridine + Ammonia (R01878, EC 3.5.4.5). Catalysed by cytidine deaminase: AL543_15470.
* Cytidine => CMP. dGTP + Cytidine <=> dGDP + CMP (R02091). Catalysed by uridine kinase: AL543_14310.
* Cytidine => CMP. dCTP + Cytidine <=> dCDP + CMP (R02371). Catalysed by uridine kinase: AL543_14310.
* Cytidine => CMP. dUTP + Cytidine <=> dUDP + CMP (R02372). Catalysed by uridine kinase: AL543_14310.
* CTP => dCTP. CTP + Formate <=> dCTP + CO2 + H2O (R11636, EC 1.1.98.6). Catalysed by ribonucleoside-triphosphate reductase (formate): AL543_04735.
* 2',3'-Cyclic UMP => 3'-UMP. 2',3'-Cyclic UMP + H2O <=> 3'-UMP (R03538, EC 3.1.4.16). Catalysed by 2',3'-cyclic-nucleotide 2'-phosphodiesterase / 3'-nucleotidase: AL543_06870, cpdB (AL543_07675).
* 3'-UMP => Uridine. 3'-UMP + H2O <=> Uridine + Orthophosphate (R01877, EC 3.1.3.6). Catalysed by 2',3'-cyclic-nucleotide 2'-phosphodiesterase / 3'-nucleotidase: AL543_06870, cpdB; 5'/3'-nucleotidase: AL543_11770.
* 2',3'-Cyclic CMP => 3'-CMP. 2',3'-Cyclic CMP + H2O <=> 3'-CMP (R03929, EC 3.1.4.16). Catalysed by 2',3'-cyclic-nucleotide 2'-phosphodiesterase / 3'-nucleotidase: AL543_06870, cpdB.
* 3'-CMP => Cytidine. 3'-CMP + H2O <=> Cytidine + Orthophosphate (R02370, EC 3.1.3.6). Catalysed by 2',3'-cyclic-nucleotide 2'-phosphodiesterase / 3'-nucleotidase: AL543_06870, cpdB; 5'/3'-nucleotidase: AL543_11770.

## Modules complete in this genome
* De novo pyrimidine biosynthesis, glutamine (+ PRPP) => UMP (M00051)
* Pyrimidine ribonucleotide biosynthesis, UMP => UDP/UTP,CDP/CTP (M00052)
* Deoxyribonucleotide biosynthesis, ADP/GDP/CDP/UDP => dATP/dGTP/dCTP/dUTP (M00053)
